# Sphingolipid metabolism - Actinomyces gaoshouyii
KEGG pathway actp00600
Organism: Actinomyces gaoshouyii (Prokaryotes > Bacteria > Actinomycetota > Actinomyces)
Derived from the reference map by orthology, which does not show that the pathway is active here.
Class: Metabolism > Lipid metabolism

Reactions
- Digalactosylceramide => Galactosylceramide. Digalactosylceramide + H2O <=> Galactosylceramide + D-Galactose (R04019, EC 3.2.1.22). Catalysed by alpha-galactosidase: B6G06_03075.
- Lactosylceramide => Glucosylceramide. Lactosylceramide + H2O <=> Glucosylceramide + D-Galactose (R03355, EC 3.2.1.23). Catalysed by beta-galactosidase: B6G06_00470.
- GM4 => Galactosylceramide. Galactosylceramide + N-Acetylneuraminate <=> GM4 + H2O (R04018, EC 3.2.1.18). Catalysed by sialidase-1: B6G06_06740, B6G06_08515.
- alpha-D-Galactosyl-(1->4)-beta-D-galactosyl-(1->4)-beta-D-glucosyl-(1<->1)-ceramide => Lactosylceramide. alpha-D-Galactosyl-(1->4)-beta-D-galactosyl-(1->4)-beta-D-glucosyl-(1<->1)-ceramide + H2O <=> D-Galactose + Lactosylceramide (R03618, EC 3.2.1.22). Catalysed by alpha-galactosidase: B6G06_03075.
- GM3 => Lactosylceramide. Lactosylceramide + N-Acetylneuraminate <=> GM3 + H2O (R03491, EC 3.2.1.18). Catalysed by sialidase-1: B6G06_06740, B6G06_08515.
